One subsystem of AGORA2 Neisseria bacilliformis ATCC BAA 1200, a genome-scale metabolic model of Neisseria bacilliformis ATCC BAA 1200, version 2.01: 3 reactions and 3 genes.
Reactions are grouped by the subsystem they have in other AGORA2 strains.

1. prephenate dehydrogenase, EC 1.3.1.12
   NAD+ + Prephenate => 3-(4-hydroxyphenyl)pyruvate + CO2 + NADH  (cytoplasm)
   Genes: HMPREF9123_RS04740
   MetaNetX MNXR4402

2. Tyrosine Transaminase, EC 2.6.1.1, 2.6.1.5, 2.6.1.57, 2.6.1.9
   2-Oxoglutarate + L-tyrosine <=> 3-(4-hydroxyphenyl)pyruvate + L-glutamate  (cytoplasm)
   Genes: HMPREF9123_RS08885 or (HMPREF9123_RS09375 and unknown gene)
   KEGG R00734; MetaNetX MNXR105000

3. PrephenateNADP+ oxidoreductase(decarboxylating), EC 1.3.1.13
   NADP+ + Prephenate => 3-(4-hydroxyphenyl)pyruvate + CO2 + NADPH  (cytoplasm)
   Genes: HMPREF9123_RS04740
   MetaNetX MNXR4403

Genes: HMPREF9123_RS04740, HMPREF9123_RS08885, HMPREF9123_RS09375

Subsystem: Tyrosine metabolism